Protein export - Thermoflexus hugenholtzii
KEGG pathway thug03060
Organism: Thermoflexus hugenholtzii (Prokaryotes > Bacteria > Chloroflexota > Thermoflexus)
The steps and any description are KEGG's general ones. This genome's genes are matched to them by orthology.
Only part of this genome's gene assignments is listed here.
Class: Genetic Information Processing > Folding, sorting and degradation

[Genes]
* secD (KNN16_07985): preprotein translocase subunit SecD [K03072]
* secE (KNN16_13855): preprotein translocase subunit SecE [K03073]
* secF (KNN16_07990): preprotein translocase subunit SecF [K03074]
* secG (KNN16_10220): preprotein translocase subunit SecG [K03075]
* secY (KNN16_00720): preprotein translocase subunit SecY [K03076]
* lepB (KNN16_02170): signal peptidase I [K03100; EC 3.4.21.89]
* lspA (KNN16_10320): signal peptidase II [K03101; EC 3.4.23.36]
* ffh (KNN16_00405): signal recognition particle subunit SRP54 [K03106; EC 3.6.5.4]
* ftsY (KNN16_08760): fused signal recognition particle receptor [K03110]
* tatC (KNN16_06780): sec-independent protein translocase protein TatC [K03118]
* KNN16_06985: YidC/Oxa1 family membrane protein insertase [K03217]
